Pyruvate fermentation in Clostridium thermopalmarium DSM 5974

Class: Fermentation. Proteins placed by automatic annotation (unreviewed entries).

Sub-pathway: formate from pyruvate
Step 1 of 1: formate C-acetyltransferase (EC 2.3.1.54). Genes: pflB (CPAL_14690, A0A2T0AS21)
  formate + acetyl-CoA = pyruvate + CoA [RHEA:11844]
